Glutathione metabolism in Nitratireductor pacificus pht-3B

Class: Sulfur metabolism. Proteins placed by automatic annotation (unreviewed entries).

Member: gamma-glutamyltransferase (EC 2.3.2.2); glutathione gamma-glutamate hydrolase (EC 3.4.19.13). Genes: NA2_01759 (K2MID4)
  an N-terminal (5-L-glutamyl)-[peptide] + an alpha-amino acid = 5-L-glutamyl amino acid + an N-terminal L-alpha-aminoacyl-[peptide] [RHEA:23904]
  an S-substituted glutathione + H2O = an S-substituted L-cysteinylglycine + L-glutamate [RHEA:59468]
  glutathione + H2O = L-cysteinylglycine + L-glutamate [RHEA:28807]
Member: glutathione gamma-glutamate hydrolase (EC 3.4.19.13); gamma-glutamyltransferase (EC 2.3.2.2). Genes: NA2_02997 (K2MS72)
  an S-substituted glutathione + H2O = an S-substituted L-cysteinylglycine + L-glutamate [RHEA:59468]
  glutathione + H2O = L-cysteinylglycine + L-glutamate [RHEA:28807]
  an N-terminal (5-L-glutamyl)-[peptide] + an alpha-amino acid = 5-L-glutamyl amino acid + an N-terminal L-alpha-aminoacyl-[peptide] [RHEA:23904]
